# Carbohydrate metabolism > nucleotide sugar biosynthesis > GDP-D-mannose biosynthesis > GDP-D-mannose pyrophosphorylase activator (KONJAC)

Organism: Oryza sativa ssp. indica
Source: MapMan bin assignment (PLAZA 5.0)

Genes assigned to this bin (1):
- OsR498G0305435600.01

Identifier: 3.13.1.2
Parent bin: Carbohydrate metabolism > nucleotide sugar biosynthesis > GDP-D-mannose biosynthesis
